Organism: Plantimonas leprariae. Proteins placed by automatic annotation (unreviewed entries).

Sub-pathway: xanthine from guanine
Step 1 of 1: guanine deaminase (EC 3.5.4.3). Genes: guaD (F6X38_13095, A0A7V7TZE1)
  guanine + H2O + H(+) = xanthine + NH4(+) [RHEA:14665]

Pathway: guanine degradation (purine metabolism) in Plantimonas leprariae.
